A KEGG organism pathway
Organism: Pseudomonas serboccidentalis (Prokaryotes > Bacteria > other Gammaproteobacteria > Pseudomonas)
Projected from a reference pathway through KEGG orthologs, so not all of it need apply to this organism.
Only part of this genome's gene assignments is listed here.

## Reaction sequence 1 (genes listed for only part of it)
1. L-Arginine => N2-Succinyl-L-arginine. Reaction R00832.
2. N2-Succinyl-L-arginine => N2-Succinyl-L-ornithine. N2-Succinyl-L-arginine + 2 H2O <=> N2-Succinyl-L-ornithine + CO2 + 2 Ammonia (R04189, EC 3.5.3.23). Catalysed by succinylarginine dihydrolase: astB (NN484_22605).
3. N2-Succinyl-L-ornithine => N-Succinyl-L-glutamate 5-semialdehyde. Reaction R04217.
4. N-Succinyl-L-glutamate 5-semialdehyde => N-Succinyl-L-glutamate. N-Succinyl-L-glutamate 5-semialdehyde + NAD+ + H2O <=> N-Succinyl-L-glutamate + NADH + H+ (R05049, EC 1.2.1.71). Catalysed by succinylglutamic semialdehyde dehydrogenase: astD (NN484_22610).
5. N-Succinyl-L-glutamate => L-Glutamate. N-Succinyl-L-glutamate + H2O <=> L-Glutamate + Succinate (R00411, EC 3.5.1.96). Catalysed by succinylglutamate desuccinylase: astE (NN484_22595).

## Reaction sequence 2 (genes listed for only part of it)
1. L-Glutamate => L-Glutamyl 5-phosphate. ATP + L-Glutamate <=> ADP + L-Glutamyl 5-phosphate (R00239, EC 2.7.2.11). Catalysed by glutamate 5-kinase: proB (NN484_12205).
2. L-Glutamyl 5-phosphate => L-Glutamate 5-semialdehyde. Reaction R03313.
3. L-Glutamate 5-semialdehyde <=> (S)-1-Pyrroline-5-carboxylate. L-Glutamate 5-semialdehyde <=> (S)-1-Pyrroline-5-carboxylate + H2O (R03314). Non-enzymatic.
4. (S)-1-Pyrroline-5-carboxylate <=> L-Proline. L-Proline + NADP+ <=> (S)-1-Pyrroline-5-carboxylate + NADPH + H+ (R01251, EC 1.5.1.2). Catalysed by pyrroline-5-carboxylate reductase: proC (NN484_04895).

## Reaction sequence 3
1. L-Proline => (S)-1-Pyrroline-5-carboxylate. L-Proline + Quinone <=> (S)-1-Pyrroline-5-carboxylate + Hydroquinone (R01253, EC 1.5.5.2). Catalysed by RHH-type transcriptional regulator, proline utilization regulon repressor / proline dehydrogenase / delta 1-pyrroline-5-carboxylate dehydrogenase: putA (NN484_14530).
2. (S)-1-Pyrroline-5-carboxylate <=> L-Glutamate 5-semialdehyde. L-Glutamate 5-semialdehyde <=> (S)-1-Pyrroline-5-carboxylate + H2O (R03314). Non-enzymatic.
3. L-Glutamate 5-semialdehyde => L-Glutamate. L-Glutamate 5-semialdehyde + NADP+ + H2O <=> L-Glutamate + NADPH + H+ (R13148, EC 1.2.1.88). Catalysed by RHH-type transcriptional regulator, proline utilization regulon repressor / proline dehydrogenase / delta 1-pyrroline-5-carboxylate dehydrogenase: putA.

## Reaction sequence 4 (genes listed for only part of it)
1. L-Arginine => Agmatine. L-Arginine <=> Agmatine + CO2 (R00566, EC 4.1.1.19). Catalysed by arginine decarboxylase: speA (NN484_20185).
2. Agmatine => Putrescine. Reaction R01157.
3. New starting compound: S-Adenosyl-L-methionine => S-Adenosylmethioninamine. S-Adenosyl-L-methionine + H+ <=> S-Adenosylmethioninamine + CO2 (R00178, EC 4.1.1.50). Catalysed by S-adenosylmethionine decarboxylase: speD (NN484_03885).
4. S-Adenosylmethioninamine + Putrescine => Spermidine. S-Adenosylmethioninamine + Putrescine <=> 5'-Methylthioadenosine + Spermidine (R01920, EC 2.5.1.16). Catalysed by spermidine synthase: speE (NN484_10435).

## Further reactions
N-Acetylputrescine => N4-Acetylaminobutanal. N-Acetylputrescine + H2O + Oxygen <=> N4-Acetylaminobutanal + Ammonia + Hydrogen peroxide (R04025, EC 1.4.3.4). Catalysed by monoamine oxidase: NN484_04710.
gamma-L-Glutamylputrescine => gamma-Glutamyl-gamma-aminobutyraldehyde. gamma-L-Glutamylputrescine + H2O + Oxygen <=> gamma-Glutamyl-gamma-aminobutyraldehyde + Ammonia + Hydrogen peroxide (R07415, EC 1.4.3.-). Catalysed by gamma-glutamylputrescine oxidase: NN484_17700, NN484_21390, NN484_21890.
(S)-1-Pyrroline-5-carboxylate <=> L-Proline. L-Proline + NAD+ <=> (S)-1-Pyrroline-5-carboxylate + NADH + H+ (R01248, EC 1.5.1.2). Catalysed by pyrroline-5-carboxylate reductase: proC.
4-Guanidinobutanoate <=> 4-Aminobutanoate. 4-Guanidinobutanoate + H2O <=> 4-Aminobutanoate + Urea (R01990, EC 3.5.3.7). Catalysed by guanidinobutyrase: speB (NN484_03795).
Agmatine => N-Carbamoylputrescine. Agmatine + H2O <=> N-Carbamoylputrescine + Ammonia (R01416, EC 3.5.3.12). Catalysed by agmatine deiminase: aguA (NN484_13710).
Creatinine => N-Methylhydantoin. Creatinine + H2O <=> N-Methylhydantoin + Ammonia (R02922, EC 3.5.4.21). Catalysed by cytosine/creatinine deaminase: codA (NN484_11180).
L-Glutamate 5-semialdehyde => L-Glutamate. L-Glutamate 5-semialdehyde + NAD+ + H2O <=> L-Glutamate + NADH + H+ (R00245, EC 1.2.1.88). Catalysed by RHH-type transcriptional regulator, proline utilization regulon repressor / proline dehydrogenase / delta 1-pyrroline-5-carboxylate dehydrogenase: putA.
(S)-1-Pyrroline-5-carboxylate => L-Glutamate. (S)-1-Pyrroline-5-carboxylate + NAD+ + 2 H2O <=> L-Glutamate + NADH + H+ (R00707, EC 1.2.1.88). Catalysed by RHH-type transcriptional regulator, proline utilization regulon repressor / proline dehydrogenase / delta 1-pyrroline-5-carboxylate dehydrogenase: putA.
L-1-Pyrroline-3-hydroxy-5-carboxylate => Hydroxyproline. Hydroxyproline + NAD+ <=> L-1-Pyrroline-3-hydroxy-5-carboxylate + NADH + H+ (R03291, EC 1.5.1.2). Catalysed by pyrroline-5-carboxylate reductase: proC.
L-1-Pyrroline-3-hydroxy-5-carboxylate => Hydroxyproline. Hydroxyproline + NADP+ <=> L-1-Pyrroline-3-hydroxy-5-carboxylate + NADPH + H+ (R03293, EC 1.5.1.2). Catalysed by pyrroline-5-carboxylate reductase: proC.
L-4-Hydroxyglutamate semialdehyde => L-erythro-4-Hydroxyglutamate. L-erythro-4-Hydroxyglutamate + NADH + H+ <=> L-4-Hydroxyglutamate semialdehyde + NAD+ + H2O (R05051, EC 1.2.1.88). Catalysed by RHH-type transcriptional regulator, proline utilization regulon repressor / proline dehydrogenase / delta 1-pyrroline-5-carboxylate dehydrogenase: putA.
L-1-Pyrroline-3-hydroxy-5-carboxylate => L-erythro-4-Hydroxyglutamate. L-1-Pyrroline-3-hydroxy-5-carboxylate + NAD+ + 2 H2O <=> L-erythro-4-Hydroxyglutamate + NADH + H+ (R04444, EC 1.2.1.88). Catalysed by RHH-type transcriptional regulator, proline utilization regulon repressor / proline dehydrogenase / delta 1-pyrroline-5-carboxylate dehydrogenase: putA.
L-1-Pyrroline-3-hydroxy-5-carboxylate => L-erythro-4-Hydroxyglutamate. L-1-Pyrroline-3-hydroxy-5-carboxylate + NADP+ + 2 H2O <=> L-erythro-4-Hydroxyglutamate + NADPH + H+ (R04445, EC 1.2.1.88). Catalysed by RHH-type transcriptional regulator, proline utilization regulon repressor / proline dehydrogenase / delta 1-pyrroline-5-carboxylate dehydrogenase: putA.
Peptide => L-Proline. Peptide + H2O <=> L-Proline + Peptide (R00135, EC 3.4.11.5). Catalysed by proline iminopeptidase: pip (NN484_14135).

This pathway is Arginine and proline metabolism - Pseudomonas serboccidentalis.
KEGG pathway plis00330
Class: Metabolism > Amino acid metabolism

## Modules complete in this genome
Proline biosynthesis, glutamate => proline (M00015)
Arginine succinyltransferase pathway, arginine => glutamate (M00879)
Proline degradation, proline => glutamate (M00970)
